# Chml
Organism: Mus musculus (translated from human by orthology)
Evidence: text mining, prediction, high-throughput screens or automatic expansion of pathway diagrams; not curated as such by hand
Identifier: A0A0R4J1A1

Text-mined or predicted regulation:
Tp53 (Cellular tumor antigen p53) induces transcription of Chml [ExTRI; PMID 20124454]
Transcription factors without a cited paper, each regulates transcription of Chml: Hnf4a [PAZAR, DoRothEA confidence D]